Organism: Aeromonas hydrophila subsp. hydrophila ATCC 7966. Proteins placed by automatic annotation (unreviewed entries).

Other members. Genes: xapA (AHA_0958, A0KGV4)

Pathway: purine nucleoside salvage (purine metabolism) in Aeromonas hydrophila subsp. hydrophila ATCC 7966.
